Tyrosine metabolism - Aquicella siphonis
KEGG pathway asip00350
Organism: Aquicella siphonis (Prokaryotes > Bacteria > other Gammaproteobacteria > Aquicella)
Genes are placed on KEGG's reference pathway by orthology. The organism may not use every step.
Class: Metabolism > Amino acid metabolism

## Tyrosine degradation, tyrosine => homogentisate (module M00044, partly present)
(1) L-Tyrosine <=> 3-(4-Hydroxyphenyl)pyruvate. L-Tyrosine + 2-Oxoglutarate <=> 3-(4-Hydroxyphenyl)pyruvate + L-Glutamate (R00734, EC 2.6.1.1, 2.6.1.9). Catalysed by aspartate aminotransferase: AQUSIP_13820; histidinol-phosphate aminotransferase: hisC2 (AQUSIP_25650).
(2) 3-(4-Hydroxyphenyl)pyruvate => Homogentisate. 3-(4-Hydroxyphenyl)pyruvate + Oxygen <=> Homogentisate + CO2 (R02521, EC 1.13.11.27). Catalysed by 4-hydroxyphenylpyruvate dioxygenase: lly (AQUSIP_25620).
(3) Homogentisate => 4-Maleylacetoacetate. Homogentisate + Oxygen <=> 4-Maleylacetoacetate (R02519, EC 1.13.11.5). Catalysed by homogentisate 1,2-dioxygenase: hmgA (AQUSIP_25660).
(4) 4-Maleylacetoacetate <=> 4-Fumarylacetoacetate (R03181, EC 5.2.1.2). Catalysed by maleylacetoacetate isomerase: nagL (AQUSIP_25640).
(5) 4-Fumarylacetoacetate => Acetoacetate + Fumarate. Acetoacetate + Fumarate <=> 4-Fumarylacetoacetate + H2O (R01364, EC 3.7.1.2). Catalysed by fumarylacetoacetate (FAA) hydrolase: AQUSIP_25630.

## Further reactions
  5-Carboxymethyl-2-hydroxymuconate <=> 5-Carboxy-2-oxohept-3-enedioate (R04379, EC 5.3.3.10). Catalysed by 5-carboxymethyl-2-hydroxymuconate isomerase: hpcD (AQUSIP_16990).
  Succinate semialdehyde => Succinate. Succinate semialdehyde + NAD+ + H2O <=> Succinate + NADH + H+ (R00713, EC 1.2.1.16). Catalysed by succinate-semialdehyde dehydrogenase / glutarate-semialdehyde dehydrogenase: davD (AQUSIP_01070).
  Succinate semialdehyde => Succinate. Succinate semialdehyde + NADP+ + H2O <=> Succinate + NADPH + H+ (R00714, EC 1.2.1.16, 1.2.1.79). Catalysed by succinate-semialdehyde dehydrogenase / glutarate-semialdehyde dehydrogenase: davD.
  3,4-Dihydroxyphenylethyleneglycol <=> 3,4-Dihydroxymandelaldehyde. 3,4-Dihydroxyphenylethyleneglycol + NAD+ <=> 3,4-Dihydroxymandelaldehyde + NADH + H+ (R04880, EC 1.1.1.1). Catalysed by S-(hydroxymethyl)glutathione dehydrogenase / alcohol dehydrogenase: flhA_1 (AQUSIP_09050); alcohol dehydrogenase, propanol-preferring: adhA (AQUSIP_05260).
